Phytohormone action > brassinosteroid > perception and signal transduction > protein phosphatase (BSU/BSL)
Ananas comosus, MapMan bin assignment (PLAZA 5.0)

Identifier: 11.3.2.2
Parent bin: Phytohormone action > brassinosteroid > perception and signal transduction

Genes assigned to this bin (3):
- Aco018810
- LOC109715217 (serine/threonine-protein phosphatase BSL2 homolog)
- LOC109713507 (serine/threonine-protein phosphatase BSL2 homolog)
